# Selenocompound metabolism - Bacillaceae bacterium IKA-2
KEGG pathway bbam00450
Organism: Bacillaceae bacterium IKA-2 (Prokaryotes > Bacteria > Bacilli > unclassified Bacillaceae)
Derived from the reference map by orthology, which does not show that the pathway is active here.
Only part of this genome's gene assignments is listed here.
Class: Metabolism > Metabolism of other amino acids

[Reactions]
Hydrogen selenide => Selenophosphoric acid. ATP + Hydrogen selenide + H2O <=> AMP + Selenophosphoric acid + Orthophosphate (R03595, EC 2.7.9.3). Catalysed by selenide, water dikinase: selD (RJD24_12035), selD (RJD24_17505).
L-Seryl-tRNA(Sec) + Selenophosphoric acid => L-Selenocysteinyl-tRNA(Sec). L-Seryl-tRNA(Sec) + Selenophosphoric acid <=> L-Selenocysteinyl-tRNA(Sec) + Orthophosphate (R08219, EC 2.9.1.1). Catalysed by L-seryl-tRNA(Ser) seleniumtransferase: selA (RJD24_12025).
Selenate => Adenylyl selenate. ATP + Selenate <=> Diphosphate + Adenylyl selenate (R04929, EC 2.7.7.4). Catalysed by sulfate adenylyltransferase: sat (RJD24_17335).
L-Selenocystathionine => Selenohomocysteine. L-Selenocystathionine + H2O <=> Selenohomocysteine + Ammonia + Pyruvate (R04941, EC 4.4.1.13). Catalysed by cysteine-S-conjugate beta-lyase: metC (RJD24_06115).
Selenohomocysteine => L-Selenomethionine. Selenohomocysteine + 5-Methyltetrahydropteroyltri-L-glutamate <=> L-Selenomethionine + Tetrahydropteroyltri-L-glutamate (R09365, EC 2.1.1.13). Catalysed by 5-methyltetrahydrofolate--homocysteine methyltransferase: metH (RJD24_06125).
L-Selenomethionine => Methaneselenol. L-Selenomethionine + H2O <=> Methaneselenol + Ammonia + 2-Oxobutanoate (R04770, EC 4.4.1.11). Catalysed by methionine-gamma-lyase: megL (RJD24_12800).
L-Selenomethionine => Selenomethionyl-tRNA(Met). ATP + L-Selenomethionine + tRNA(Met) <=> AMP + Diphosphate + Selenomethionyl-tRNA(Met) (R04773, EC 6.1.1.10). Catalysed by methionyl-tRNA synthetase: metG (RJD24_01110).
